# Biotin metabolism - Neodiprion fabricii
KEGG pathway nfb00780
Organism: Neodiprion fabricii (Eukaryotes > Animals > Insects > Hymenoptera)
Projected from a reference pathway through KEGG orthologs, so not all of it need apply to this organism.
Class: Metabolism > Metabolism of cofactors and vitamins

Biotin (vitamin H or vitamin B7) is the essential cofactor of biotin-dependent carboxylases, such as pyruvate carboxylase and acetyl-CoA carboxylase. Mammals cannot synthesize biotin, while in bacteria, fungi, and plants it is synthesized from pimelate thioester through different pathways. In E. coli and many organisms, pimelate thioester is derived from malonyl-ACP. The pathway starts with the methylation to malonyl-ACP methyl ester, followed by the fatty acid chain elongation cycle to form pimeloyl-ACP methyl ester, which is then demethylated to form pimeloyl-ACP. Pimeloyl-ACP is converted to biotin through the final four steps in the biotin bicyclic ring assembly, which are conserved among biotin-producing organisms. In B. subtilis, biotin is derived from pimeloyl-ACP formed by oxidative cleavage of long-chain acyl-ACPs. Some bacteria synthesize biotin from pimeloyl-CoA derived from pimelate. Biotin is covalently attached to biotin-dependent carboxylase by biotin protein ligase, also known as holocarboxylase synthase in mammals, to form an active holocarboxylase. After degradation of the biotinylated carboxylase into biocytin, it is further degraded by biotinidase to release free biotin, which is recycled in holocarboxylase synthesis. Biotin is catabolized by beta-oxidation of the valeric acid side chain or oxidation of sulfur in the heterocyclic ring.

Reactions:
Malonyl-[acp] methyl ester => 3-Ketoglutaryl-[acp] methyl ester. Malonyl-[acp] methyl ester + Malonyl-[acyl-carrier protein] <=> 3-Ketoglutaryl-[acp] methyl ester + CO2 + Acyl-carrier protein (R10115, EC 2.3.1.179). Catalysed by 3-oxoacyl-[acyl-carrier-protein] synthase II: 124183544.
Glutaryl-[acp] methyl ester => 3-Ketopimeloyl-[acp] methyl ester. Glutaryl-[acp] methyl ester + Malonyl-[acyl-carrier protein] <=> 3-Ketopimeloyl-[acp] methyl ester + CO2 + Acyl-carrier protein (R10119, EC 2.3.1.179). Catalysed by 3-oxoacyl-[acyl-carrier-protein] synthase II: 124183544.
Biotin => Biotinyl-5'-AMP. ATP + Biotin <=> Diphosphate + Biotinyl-5'-AMP (R01074, EC 6.3.4.10, 6.3.4.11, 6.3.4.15, 6.3.4.9). Catalysed by biotin---protein ligase: Hcs (124181541).
Biotinyl-5'-AMP => Holo-[carboxylase]. Biotinyl-5'-AMP + Apo-[carboxylase] <=> AMP + Holo-[carboxylase] (R05145, EC 6.3.4.10, 6.3.4.11, 6.3.4.15, 6.3.4.9). Catalysed by biotin---protein ligase: Hcs.
